One subsystem of EMBL GEMs Flavobacterium haoranii DSM 22807, a genome-scale metabolic model of Flavobacterium haoranii DSM 22807: 7 reactions and 8 genes.
The model file names no subsystems; reactions are grouped by the subsystem or pathway that their identifiers have in BiGG, VMH, KEGG or MetaCyc, so a group may be only a fragment of its pathway.

- Isocitrate => Glyoxylate + Succinate in the cytosol. Isocitrate lyase (EC 4.1.3.1), encoded by WP_072785014.1.
- Acetyl-CoA + Glyoxylate + H2O => Coenzyme A + H+ + L-Malate in the cytosol. Malate synthase (EC 2.3.3.9), encoded by WP_072785012.1.
- L-Malate + Nicotinamide adenine dinucleotide phosphate => CO2 + Nicotinamide adenine dinucleotide phosphate - reduced + Pyruvate in the cytosol. Malic enzyme (NADP) (EC 1.1.1.40), encoded by WP_072783163.1.
- H2O + Diphosphate => H+ + 2 Phosphate in the cytosol. Inorganic diphosphatase (EC 3.6.1.1), encoded by WP_072781752.1 or WP_072783280.1 or WP_072784126.1.
- H2O + Inorganic triphosphate => H+ + Phosphate + Diphosphate in the cytosol. Inorganic triphosphatase (EC 3.6.1.25), encoded by WP_072781752.1 or WP_072784126.1.
- CO2 + H2O + Phosphoenolpyruvate => H+ + Oxaloacetate + Phosphate in the cytosol. Phosphoenolpyruvate carboxylase (EC 4.1.1.31), encoded by WP_072783406.1.
- ATP + Oxaloacetate => ADP + CO2 + Phosphoenolpyruvate in the cytosol. Phosphoenolpyruvate carboxykinase (EC 4.1.1.49), encoded by WP_072783061.1.

Genes: WP_072785014.1, WP_072785012.1, WP_072783163.1, WP_072781752.1, WP_072783280.1, WP_072784126.1, WP_072783406.1, WP_072783061.1

Subsystem: Anaplerotic Reactions